Oxidative Phosphorylation in Polycyclovorans algicola TG408
Subsystem of EMBL GEMs Polycyclovorans algicola TG408, a genome-scale metabolic model of Polycyclovorans algicola TG408. It holds 15 reactions and 31 genes.
The model file names no subsystems; reactions are grouped by the subsystem or pathway that their identifiers have in BiGG, VMH, KEGG or MetaCyc, so a group may be only a fragment of its pathway.

- ADP [cytosol] + Phosphate [cytosol] + 4 H+ [periplasm] -> ATP [cytosol] + 3 H+ [cytosol] + H2O [cytosol]. ATP synthase (four protons for one ATP) (periplasm) (EC 3.6.3.14), encoded by WP_029888502.1 and WP_029888503.1 and WP_029888504.1 and WP_029888505.1 and WP_029888506.1 and WP_029888507.1 and WP_029888508.1 and WP_029888509.1.
- 2 H+ [cytosol] + 0.5 O2 [cytosol] + Ubiquinol-8 [cytosol] -> H2O [cytosol] + Ubiquinone-8 [cytosol] + 2 H+ [periplasm]. Cytochrome oxidase bd (ubiquinol-8: 2 protons) (periplasm), encoded by WP_029889039.1 and WP_084155015.1.
- Formate [cytosol] + 3 H+ [cytosol] + Ubiquinone-8 [cytosol] -> CO2 [cytosol] + Ubiquinol-8 [cytosol] + 2 H+ [extracellular space]. Formate dehydrogenase (quinone-8: 2 protons) (EC 1.2.2.1), encoded by WP_029889281.1.
- Ubiquinone-8 [cytosol] + D-Glucose [periplasm] + H2O [periplasm] -> Ubiquinol-8 [cytosol] + D-Gluconate [periplasm] + H+ [periplasm]. Glucose dehydrogenase (ubiquinone-8 as acceptor) (periplasm), encoded by WP_029889373.1.
- H+ + Menaquinone 8 + NADH -> Menaquinol 8 + NAD+ in the cytosol. NADH dehydrogenase (menaquinone-8 & 0 protons), encoded by WP_029890241.1.
- H+ + NADH + Ubiquinone-8 -> NAD+ + Ubiquinol-8 in the cytosol. NADH dehydrogenase (ubiquinone-8 ), encoded by WP_084154606.1.
- H+ + NADPH + Ubiquinone-8 -> NADP+ + Ubiquinol-8 in the cytosol. NADPH Quinone Reductase (Ubiquinone-8), encoded by WP_029891351.1 or WP_052378734.1.
- H+ + Menaquinone 8 + NADPH -> Menaquinol 8 + NADP+ in the cytosol. NADPH Quinone Reductase (Menaquinone-8), encoded by WP_029890241.1 or WP_052378734.1.
- 2-Demethylmenaquinone 8 + H+ + NADPH -> 2-Demethylmenaquinol 8 + NADP+ in the cytosol. NADPH Quinone Reductase (2-Demethylmenaquinone-8), encoded by WP_052378734.1.
- NAD+ + NADPH -> NADH + NADP+ in the cytosol. NAD transhydrogenase (EC 1.6.1.3), encoded by WP_029889420.1 and WP_029889421.1 and WP_029889422.1.
- 5 H+ + 3 NADH + Nitrite -> 2 H2O + 3 NAD+ + Ammonium in the cytosol. Nitrite Reductase (NADH) (EC 1.7.1.4), encoded by WP_029891451.1 and WP_084155124.1.
- H+ + NADPH + Ubiquinone -> NADP+ + Ubiquinol in the cytosol. QRr, encoded by WP_029891351.1.
- H+ + NADPH + Oxidized thioredoxin -> NADP+ + Reduced thioredoxin in the cytosol. Thioredoxin reductase (NADPH) (EC 1.8.1.9), encoded by WP_029888454.1 or WP_029890363.1 or (WP_029890363.1 and WP_029891488.1).
- 0.5 O2 + 2 Ferrocytochrome c C42H53FeN8O6S2 -> H2O + 2 Ferricytochrome c in the cytosol. CYO1b, encoded by WP_029891716.1 and WP_029891717.1 and WP_029891719.1 and WP_052378943.1.
- 2 H+ [cytosol] + Ubiquinol-8 [cytosol] + 2 Ferricytochrome c [cytosol] -> Ubiquinone-8 [cytosol] + 2 H+ [periplasm] + 2 Ferrocytochrome c C42H53FeN8O6S2 [cytosol]. CYO1 KT, encoded by WP_029890216.1 and WP_029890218.1 and WP_052378668.1.

Genes: WP_029888502.1, WP_029888503.1, WP_029888504.1, WP_029888505.1, WP_029888506.1, WP_029888507.1, WP_029888508.1, WP_029888509.1, WP_029891716.1, WP_029891717.1, WP_029891719.1, WP_052378943.1, WP_029890216.1, WP_029890218.1, WP_052378668.1, WP_029889039.1, WP_084155015.1, WP_029889281.1, WP_029889373.1, WP_029890241.1, WP_084154606.1, WP_029891351.1, WP_052378734.1, WP_029889420.1, WP_029889421.1, WP_029889422.1, WP_029891451.1, WP_084155124.1, WP_029888454.1, WP_029890363.1, WP_029891488.1